autosomal dominant Robinow syndrome 3
Mus musculus, Rat Genome Database disease ontology annotations

A Robinow syndrome characterized by autosomal dominant inheritance of mesomelia, genital hypoplasia, and distinctive facial features comprising frontal bossing, prominent eyes, and a depressed nasal bridge that has material basis in heterozygous mutation in the DVL3 gene on chromosome 3q27.

Identifier: DOID:0060767
Synonyms: DRS3; DVL3-RELATED CONDITION
Parent terms: is a autosomal dominant disease; is a Robinow syndrome
Evidence codes: ISO sequence orthology

Genes annotated directly (2):
- Dvl3 (dishevelled segment polarity protein 3): ISO from OMIM; ISO from ClinVar PMID:17576681
- Fzd2 (frizzled class receptor 2): ISO from ClinVar PMID:25741868
